Tricarboxylic acid cycle in Paludisphaera borealis

Class: Carbohydrate metabolism. Proteins placed by automatic annotation (unreviewed entries).

Sub-pathway: (S)-malate from fumarate
Step 1 of 1: fumarate hydratase (EC 4.2.1.2). Genes: fumC (BSF38_01833, A0A1U7CN50)
  (S)-malate = fumarate + H2O [RHEA:12460]

Sub-pathway: isocitrate from oxaloacetate
Step 1 of 2: citrate synthase (unknown stereospecificity) (EC 2.3.3.16); citrate (Si)-synthase (EC 2.3.3.1). Genes: gltA2 (BSF38_04372, A0A1U7CV88)
  oxaloacetate + acetyl-CoA + H2O = citrate + CoA + H(+) [RHEA:16845]
Step 2 of 2: aconitate hydratase (EC 4.2.1.3); 2-methylisocitrate dehydratase (EC 4.2.1.99). Genes: acn (BSF38_05005, A0A1U7CX15)
  citrate = D-threo-isocitrate [RHEA:10336]
  (2S,3R)-3-hydroxybutane-1,2,3-tricarboxylate = 2-methyl-cis-aconitate + H2O [RHEA:17941]

Sub-pathway: succinate from succinyl-CoA (ligase route)
Step 1 of 1: succinate--CoA ligase (ADP-forming) (EC 6.2.1.5); succinate--CoA ligase (GDP-forming) (EC 6.2.1.4). Genes: sucC (BSF38_04576, A0A1U7CVU3), sucD_4 (BSF38_04577, A0A1U7CVV2)
  succinate + ATP + CoA = succinyl-CoA + ADP + phosphate [RHEA:17661]
  GTP + succinate + CoA = succinyl-CoA + GDP + phosphate [RHEA:22120]
